A KEGG organism pathway
Organism: Enterococcus mundtii (Prokaryotes > Bacteria > Bacilli > Enterococcus)
Projected from a reference pathway through KEGG orthologs, so not all of it need apply to this organism.

## Reactions
* CDP-choline + (FucNAc4N)1 (GalNAc)2 (Glc)1 (Rib-ol)1 (P)1 (PP-Und)1 => (Cho)1 (FucNAc4N)1 (GalNAc)2 (Glc)1 (Rib-ol)1 (P)2 (PP-Und)1. CDP-choline + G13199 <=> CMP + G13200 (R12821, EC 2.7.8.-). Catalysed by lipopolysaccharide cholinephosphotransferase: EMQU_0911.
* di-trans,poly-cis-Undecaprenyl diphosphate => di-trans,poly-cis-Undecaprenyl phosphate. di-trans,poly-cis-Undecaprenyl diphosphate + H2O <=> di-trans,poly-cis-Undecaprenyl phosphate + Orthophosphate (R05627, EC 3.6.1.27). Catalysed by undecaprenyl-diphosphatase: EMQU_1215; undecaprenyl-diphosphatase: EMQU_2685.
* D-Alanine + (DAG)1 (Glc)2 (GlcNAc)1 (Gro)2 (*)1 (P)2 => (Ala)1 (DAG)1 (Glc)2 (GlcNAc)1 (Gro)2 (*)1 (P)2. ATP + D-Alanine + G13185 <=> AMP + Diphosphate + G13186 (R12812, EC 6.1.1.13). Catalysed by D-alanine--poly(phosphoribitol) ligase subunit 1: EMQU_0743; membrane protein involved in D-alanine export: EMQU_0744; D-alanine transfer protein: EMQU_0746; D-alanine--poly(phosphoribitol) ligase subunit 2: EMQU_0745.
* D-Alanine + (DAG)1 (Gal)2 (Glc)1 (Gro)2 (*)1 (P)2 => (Ala)1 (DAG)1 (Gal)2 (Glc)1 (Gro)2 (*)1 (P)2. ATP + D-Alanine + G13192 <=> AMP + Diphosphate + G13193 (R12904, EC 6.1.1.13). Catalysed by D-alanine--poly(phosphoribitol) ligase subunit 1: EMQU_0743; membrane protein involved in D-alanine export: EMQU_0744; D-alanine transfer protein: EMQU_0746; D-alanine--poly(phosphoribitol) ligase subunit 2: EMQU_0745.
* CDP-ribitol + (FucNAc4N)1 (Glc)1 (PP-Und)1 => (FucNAc4N)1 (Glc)1 (Rib-ol)1 (P)1 (PP-Und)1. CDP-ribitol + G13196 <=> CMP + G13197 (R12818). Catalysed by teichoic acid ribitol-phosphate transferase: EMQU_0906.
* UDP-N-acetyl-D-glucosamine + di-trans,poly-cis-Undecaprenyl phosphate => N-Acetyl-alpha-D-glucosaminyl-diphospho-ditrans,octacis-undecaprenol. UDP-N-acetyl-D-glucosamine + di-trans,poly-cis-Undecaprenyl phosphate <=> N-Acetyl-alpha-D-glucosaminyl-diphospho-ditrans,octacis-undecaprenol + UMP (R12859, EC 2.7.8.33). Catalysed by UDP-GlcNAc:undecaprenyl-phosphate/decaprenyl-phosphate GlcNAc-1-phosphate transferase: EMQU_0889.
* D-Alanine + alpha-Glycosylated WTA => (Ala)1 (Glc)1 (GlcNAc)1 (Gro)2 (ManNAc)1 (*)1 (P)2 (PP-Und)1. ATP + D-Alanine + alpha-Glycosylated WTA <=> AMP + Diphosphate + G13180 (R12863, EC 6.1.1.13). Catalysed by D-alanine--poly(phosphoribitol) ligase subunit 1: EMQU_0743; membrane protein involved in D-alanine export: EMQU_0744; D-alanine transfer protein: EMQU_0746; D-alanine--poly(phosphoribitol) ligase subunit 2: EMQU_0745.
* D-Alanine + beta-Glycosylated WTA => (Ala)1 (Glc)1 (GlcNAc)1 (Gro)1 (ManNAc)1 (Rib-ol)2 (*)1 (P)3 (PP-Und)1. ATP + D-Alanine + beta-Glycosylated WTA <=> AMP + Diphosphate + G13171 (R12867, EC 6.1.1.13). Catalysed by D-alanine--poly(phosphoribitol) ligase subunit 1: EMQU_0743; membrane protein involved in D-alanine export: EMQU_0744; D-alanine transfer protein: EMQU_0746; D-alanine--poly(phosphoribitol) ligase subunit 2: EMQU_0745.
* D-Alanine + alpha-O-GlcNAcylated WTA => (Ala)1 (GlcNAc)2 (Gro)2 (ManNAc)1 (Rib-ol)1 (*)1 (P)3 (PP-Und)1. ATP + D-Alanine + alpha-O-GlcNAcylated WTA <=> AMP + Diphosphate + G13175 (R12871, EC 6.1.1.13). Catalysed by D-alanine--poly(phosphoribitol) ligase subunit 1: EMQU_0743; membrane protein involved in D-alanine export: EMQU_0744; D-alanine transfer protein: EMQU_0746; D-alanine--poly(phosphoribitol) ligase subunit 2: EMQU_0745.
* D-Alanine + beta-O-GlcNAcylated WTA => (Ala)1 (GlcNAc)2 (Gro)2 (ManNAc)1 (Rib-ol)1 (*)1 (P)3 (PP-Und)1. ATP + D-Alanine + beta-O-GlcNAcylated WTA <=> AMP + Diphosphate + G13177 (R12873, EC 6.1.1.13). Catalysed by D-alanine--poly(phosphoribitol) ligase subunit 1: EMQU_0743; membrane protein involved in D-alanine export: EMQU_0744; D-alanine transfer protein: EMQU_0746; D-alanine--poly(phosphoribitol) ligase subunit 2: EMQU_0745.
* D-Alanine + (GlcNAc)2 (Gro)2 (ManNAc)1 (Rib-ol)1 (*)1 (P)3 (PP-Und)1 => (Ala)1 (GlcNAc)2 (Gro)2 (ManNAc)1 (Rib-ol)1 (*)1 (P)3 (PP-Und)1. ATP + D-Alanine + G13178 <=> AMP + Diphosphate + G13179 (R12875, EC 6.1.1.13). Catalysed by D-alanine--poly(phosphoribitol) ligase subunit 1: EMQU_0743; membrane protein involved in D-alanine export: EMQU_0744; D-alanine transfer protein: EMQU_0746; D-alanine--poly(phosphoribitol) ligase subunit 2: EMQU_0745.
* UDP-N-acetyl-alpha-D-glucosamine => UDP-2-acetamido-4-dehydro-2,6-dideoxyglucose. UDP-N-acetyl-alpha-D-glucosamine <=> UDP-2-acetamido-4-dehydro-2,6-dideoxyglucose + H2O (R10266, EC 4.2.1.135). Catalysed by UDP-N-acetylglucosamine 4,6-dehydratase: EMQU_1709.
* Phosphatidylglycerol + Glc2-DAG => GroP-Glc2DAG. Phosphatidylglycerol + Glc2-DAG <=> 1,2-Diacyl-sn-glycerol + GroP-Glc2DAG (R12900, EC 2.7.8.20). Catalysed by lipoteichoic acid synthase: EMQU_2170, mdoB (EMQU_1774).
* Phosphatidylglycerol + GroP-Glc2DAG => Polyglycerolphosphate lipoteichoic acid. n Phosphatidylglycerol + GroP-Glc2DAG <=> n 1,2-Diacyl-sn-glycerol + Polyglycerolphosphate lipoteichoic acid (R12901). Catalysed by lipoteichoic acid synthase: EMQU_2170, mdoB.
* UDP-D-glucose + 1,2-Diacyl-sn-glycerol => alpha-Glc-DAG. UDP-D-glucose + 1,2-Diacyl-sn-glycerol <=> UDP + alpha-Glc-DAG (R12902, EC 2.4.1.337). Catalysed by 1,2-diacylglycerol 3-alpha-glucosyltransferase: EMQU_0957.
* Phosphatidylglycerol + GroP-Gal-Glc-DAG => Polyglycerolphosphate lipoteichoic acid. n Phosphatidylglycerol + GroP-Gal-Glc-DAG <=> n 1,2-Diacyl-sn-glycerol + Polyglycerolphosphate lipoteichoic acid (R12813). Catalysed by lipoteichoic acid synthase: EMQU_2170, mdoB.

## Other genes on the map
* msrR (EMQU_1356): transcriptional regulator [K01005; EC 2.7.8.-]
* EMQU_1463: cell envelope-associated transcriptional attenuator [K01005; EC 2.7.8.-]
* EMQU_1049: cell-envelope associated acid phosphatase [K01005; EC 2.7.8.-]
* EMQU_0937: lytR family transcriptional regulator [K01005; EC 2.7.8.-]

Name of this pathway: Teichoic acid biosynthesis - Enterococcus mundtii
KEGG pathway emu00552
Class: Metabolism > Glycan biosynthesis and metabolism
